Organism: Cardamine hirsuta
Source: MapMan bin assignment (PLAZA 5.0)

Genes assigned to this bin (2):
- CARHR046040
- CARHR004360

MapMan bin: RNA biosynthesis > RNA polymerase II-dependent transcription > transcription co-activation > TAF module shared with SAGA/TFIId complexes > component TAF6
Identifier: 15.3.4.1.2
Parent bin: RNA biosynthesis > RNA polymerase II-dependent transcription > transcription co-activation > TAF module shared with SAGA/TFIId complexes
